Pyrimidine catabolism in Paenibacillus odorifer DSM 15391
Subsystem of EMBL GEMs Paenibacillus odorifer DSM 15391, a genome-scale metabolic model of Paenibacillus odorifer DSM 15391. It holds 3 reactions and 3 genes.
The model file names no subsystems; reactions are grouped by the subsystem or pathway that their identifiers have in BiGG, VMH, KEGG or MetaCyc, so a group may be only a fragment of its pathway.

- 5,6-dihydrouracil + H2O -> H+ + N-Carbamoyl-beta-alanine in the cytosol. Dihydropyrimidinase (5,6-dihydrouracil) (EC 3.5.2.2), encoded by PODO_RS03640.
- 2 H+ + H2O + N-Carbamoyl-beta-alanine -> Beta-Alanine + CO2 + Ammonium in the cytosol. B-ureidopropionase (EC 3.5.1.6), encoded by PODO_RS01300.
- 5,6-dihydrouracil + NADP+ <-> H+ + NADPH + Uracil in the cytosol. Dihydrouracil dehydrogenase (NADP) (EC 1.3.1.2), encoded by preA.

Genes: PODO_RS03640, preA, PODO_RS01300